NAD(+) biosynthesis in Kribbella antiqua

Class: Cofactor biosynthesis. Proteins placed by automatic annotation (unreviewed entries).

Sub-pathway: iminoaspartate from L-aspartate (oxidase route)
Step 1 of 1: L-aspartate oxidase (EC 1.4.3.16). Genes: EV646_103168 (A0A4V2S4R0)
  L-aspartate + O2 = iminosuccinate + H2O2 [RHEA:25876]

Sub-pathway: nicotinate D-ribonucleotide from nicotinate
Step 1 of 1: nicotinate phosphoribosyltransferase (EC 6.3.4.21). Genes: EV646_106435 (A0A4R2IWG7)
  5-phospho-alpha-D-ribose 1-diphosphate + nicotinate + ATP + H2O = nicotinate beta-D-ribonucleotide + ADP + phosphate + diphosphate [RHEA:36163]

Sub-pathway: quinolinate from L-kynurenine
Step 1 of 3: kynurenine 3-monooxygenase (EC 1.14.13.9). Genes: kmo (EV646_1086, A0A4R2IK77)
  L-kynurenine + NADPH + O2 + H(+) = 3-hydroxy-L-kynurenine + NADP(+) + H2O [RHEA:20545]
Step 2 of 3: kynureninase (EC 3.7.1.3). Genes: kynU (EV646_1085, A0A4R2IK69)
  3-hydroxy-L-kynurenine + H2O = 3-hydroxyanthranilate + L-alanine + H(+) [RHEA:25143]
  L-kynurenine + H2O = anthranilate + L-alanine + H(+) [RHEA:16813]
Step 3 of 3: 3-hydroxyanthranilate 3,4-dioxygenase (EC 1.13.11.6). Genes: nbaC (EV646_1089, A0A4R2IL08)
  3-hydroxyanthranilate + O2 = (2Z,4Z)-2-amino-3-carboxymuconate 6-semialdehyde [RHEA:17953]

Sub-pathway: quinolinate from iminoaspartate
Step 1 of 1: quinolinate synthase (EC 2.5.1.72). Genes: nadA (EV646_1011039, A0A4R2J403)
  iminosuccinate + dihydroxyacetone phosphate = quinolinate + phosphate + 2 H2O + H(+) [RHEA:25888]

Sub-pathway: nicotinate D-ribonucleotide from quinolinate
Step 1 of 1: nicotinate-nucleotide diphosphorylase (carboxylating) (EC 2.4.2.19). Genes: EV646_103169 (A0A4R2IUB5)
  nicotinate beta-D-ribonucleotide + CO2 + diphosphate = quinolinate + 5-phospho-alpha-D-ribose 1-diphosphate + 2 H(+) [RHEA:12733]

Sub-pathway: deamido-NAD(+) from nicotinate D-ribonucleotide
Step 1 of 1: nicotinate-nucleotide adenylyltransferase (EC 2.7.7.18). Genes: nadD (EV646_109200, A0A4R2IL31)
  nicotinate beta-D-ribonucleotide + ATP + H(+) = deamido-NAD(+) + diphosphate [RHEA:22860]

Sub-pathway: NAD(+) from deamido-NAD(+) (L-Gln route)
Step 1 of 1: NAD(+) synthase (glutamine-hydrolyzing) (EC 6.3.5.1). Genes: nadE (EV646_1011189, A0A4R2J4J3)
  deamido-NAD(+) + L-glutamine + ATP + H2O = L-glutamate + AMP + diphosphate + NAD(+) + H(+) [RHEA:24384]

Sub-pathway: NAD(+) from deamido-NAD(+) (ammonia route)
Step 1 of 1: NAD(+) synthase (EC 6.3.1.5). Genes: nadE (EV646_105258, A0A4R2IR63)
  deamido-NAD(+) + NH4(+) + ATP = AMP + diphosphate + NAD(+) + H(+) [RHEA:21188]
